A KEGG organism pathway
Organism: Lysinibacillus macroides (Prokaryotes > Bacteria > Bacilli > Lysinibacillus)
Projected from a reference pathway through KEGG orthologs, so not all of it need apply to this organism.

## Reaction sequence 1 (genes listed for only part of it)
(1) Palmitoyl-CoA => trans-Hexadec-2-enoyl-CoA. Palmitoyl-CoA + FAD <=> trans-Hexadec-2-enoyl-CoA + FADH2 (R01279, EC 1.3.8.7). Catalysed by acyl-CoA dehydrogenase: I6G82_16480.
(2) trans-Hexadec-2-enoyl-CoA <=> (S)-3-Hydroxyhexadecanoyl-CoA. (S)-3-Hydroxyhexadecanoyl-CoA <=> trans-Hexadec-2-enoyl-CoA + H2O (R04738, EC 4.2.1.17). Catalysed by enoyl-CoA hydratase: I6G82_03390.
(3) (S)-3-Hydroxyhexadecanoyl-CoA <=> 3-Oxopalmitoyl-CoA. (S)-3-Hydroxyhexadecanoyl-CoA + NAD+ <=> 3-Oxopalmitoyl-CoA + NADH + H+ (R04737, EC 1.1.1.35). Catalysed by 3-hydroxyacyl-CoA dehydrogenase: I6G82_00975.
(4) 3-Oxopalmitoyl-CoA <=> Tetradecanoyl-CoA + Acetyl-CoA. Tetradecanoyl-CoA + Acetyl-CoA <=> CoA + 3-Oxopalmitoyl-CoA (R03991, EC 2.3.1.16). Catalysed by acetyl-CoA acyltransferase: I6G82_00980, I6G82_11015.
(5) Tetradecanoyl-CoA => trans-Tetradec-2-enoyl-CoA. Tetradecanoyl-CoA + FAD <=> trans-Tetradec-2-enoyl-CoA + FADH2 (R03990, EC 1.3.8.7). Catalysed by acyl-CoA dehydrogenase: I6G82_16480.
(6) trans-Tetradec-2-enoyl-CoA <=> (S)-3-Hydroxytetradecanoyl-CoA. (S)-3-Hydroxytetradecanoyl-CoA <=> trans-Tetradec-2-enoyl-CoA + H2O (R04740, EC 4.2.1.17). Catalysed by enoyl-CoA hydratase: I6G82_03390.
(7) (S)-3-Hydroxytetradecanoyl-CoA <=> 3-Oxotetradecanoyl-CoA. (S)-3-Hydroxytetradecanoyl-CoA + NAD+ <=> 3-Oxotetradecanoyl-CoA + NADH (R04739, EC 1.1.1.35). Catalysed by 3-hydroxyacyl-CoA dehydrogenase: I6G82_00975.
(8) 3-Oxotetradecanoyl-CoA <=> Lauroyl-CoA + Acetyl-CoA. Lauroyl-CoA + Acetyl-CoA <=> CoA + 3-Oxotetradecanoyl-CoA (R03858, EC 2.3.1.16). Catalysed by acetyl-CoA acyltransferase: I6G82_00980, I6G82_11015.
(9) Lauroyl-CoA => 2-trans-Dodecenoyl-CoA. Lauroyl-CoA + FAD <=> 2-trans-Dodecenoyl-CoA + FADH2 (R03857, EC 1.3.8.7). Catalysed by acyl-CoA dehydrogenase: I6G82_16480.
(10) 2-trans-Dodecenoyl-CoA <=> (S)-3-Hydroxydodecanoyl-CoA. (S)-3-Hydroxydodecanoyl-CoA <=> 2-trans-Dodecenoyl-CoA + H2O (R04170, EC 4.2.1.17). Catalysed by enoyl-CoA hydratase: I6G82_03390.
(11) (S)-3-Hydroxydodecanoyl-CoA <=> 3-Oxododecanoyl-CoA. (S)-3-Hydroxydodecanoyl-CoA + NAD+ <=> 3-Oxododecanoyl-CoA + NADH + H+ (R04741, EC 1.1.1.35). Catalysed by 3-hydroxyacyl-CoA dehydrogenase: I6G82_00975.
(12) 3-Oxododecanoyl-CoA <=> Decanoyl-CoA + Acetyl-CoA. Decanoyl-CoA + Acetyl-CoA <=> CoA + 3-Oxododecanoyl-CoA (R04742, EC 2.3.1.16). Catalysed by acetyl-CoA acyltransferase: I6G82_00980, I6G82_11015.
(13) Decanoyl-CoA => trans-Dec-2-enoyl-CoA. Decanoyl-CoA + FAD <=> trans-Dec-2-enoyl-CoA + FADH2 (R04754, EC 1.3.8.7). Catalysed by acyl-CoA dehydrogenase: I6G82_16480.
(14) trans-Dec-2-enoyl-CoA <=> (S)-Hydroxydecanoyl-CoA. (S)-Hydroxydecanoyl-CoA <=> trans-Dec-2-enoyl-CoA + H2O (R04744, EC 4.2.1.17). Catalysed by enoyl-CoA hydratase: I6G82_03390.
(15) (S)-Hydroxydecanoyl-CoA <=> 3-Oxodecanoyl-CoA. (S)-Hydroxydecanoyl-CoA + NAD+ <=> 3-Oxodecanoyl-CoA + NADH + H+ (R04743, EC 1.1.1.35). Catalysed by 3-hydroxyacyl-CoA dehydrogenase: I6G82_00975.
(16) 3-Oxodecanoyl-CoA <=> Octanoyl-CoA + Acetyl-CoA. Octanoyl-CoA + Acetyl-CoA <=> CoA + 3-Oxodecanoyl-CoA (R03778, EC 2.3.1.16). Catalysed by acetyl-CoA acyltransferase: I6G82_00980, I6G82_11015.
(17) Octanoyl-CoA => trans-Oct-2-enoyl-CoA. Octanoyl-CoA + FAD <=> trans-Oct-2-enoyl-CoA + FADH2 (R03777, EC 1.3.8.7). Catalysed by acyl-CoA dehydrogenase: I6G82_16480.
(18) trans-Oct-2-enoyl-CoA <=> (S)-3-Hydroxyoctanoyl-CoA. (S)-3-Hydroxyoctanoyl-CoA <=> trans-Oct-2-enoyl-CoA + H2O (R04746, EC 4.2.1.17). Catalysed by enoyl-CoA hydratase: I6G82_03390.
(19) (S)-3-Hydroxyoctanoyl-CoA <=> 3-Oxooctanoyl-CoA. (S)-3-Hydroxyoctanoyl-CoA + NAD+ <=> 3-Oxooctanoyl-CoA + NADH + H+ (R04745, EC 1.1.1.35). Catalysed by 3-hydroxyacyl-CoA dehydrogenase: I6G82_00975.
(20) 3-Oxooctanoyl-CoA <=> Hexanoyl-CoA + Acetyl-CoA. Hexanoyl-CoA + Acetyl-CoA <=> CoA + 3-Oxooctanoyl-CoA (R04747, EC 2.3.1.16). Catalysed by acetyl-CoA acyltransferase: I6G82_00980, I6G82_11015.
(21) Hexanoyl-CoA => trans-Hex-2-enoyl-CoA. Hexanoyl-CoA + FAD <=> trans-Hex-2-enoyl-CoA + FADH2 (R04751, EC 1.3.8.1, 1.3.8.7). Catalysed by butyryl-CoA dehydrogenase: I6G82_15735; acyl-CoA dehydrogenase: I6G82_16480.
(22) trans-Hex-2-enoyl-CoA <=> (S)-Hydroxyhexanoyl-CoA. Reaction R04749. No gene is listed for this step.
(23) (S)-Hydroxyhexanoyl-CoA <=> 3-Oxohexanoyl-CoA. (S)-Hydroxyhexanoyl-CoA + NAD+ <=> 3-Oxohexanoyl-CoA + NADH + H+ (R04748, EC 1.1.1.35). Catalysed by 3-hydroxyacyl-CoA dehydrogenase: I6G82_00975.
(24) 3-Oxohexanoyl-CoA <=> Butanoyl-CoA + Acetyl-CoA. Acetyl-CoA + Butanoyl-CoA <=> CoA + 3-Oxohexanoyl-CoA (R01177, EC 2.3.1.16, 2.3.1.9). Catalysed by acetyl-CoA C-acetyltransferase: I6G82_05345, I6G82_12275, I6G82_15750, I6G82_16810; acetyl-CoA acyltransferase: I6G82_00980, I6G82_11015.
(25) Butanoyl-CoA => Crotonoyl-CoA. Butanoyl-CoA + FAD <=> FADH2 + Crotonoyl-CoA (R01175, EC 1.3.8.1, 1.3.8.7). Catalysed by butyryl-CoA dehydrogenase: I6G82_15735; acyl-CoA dehydrogenase: I6G82_16480.
(26) Crotonoyl-CoA <=> (S)-3-Hydroxybutanoyl-CoA. (S)-3-Hydroxybutanoyl-CoA <=> Crotonoyl-CoA + H2O (R03026, EC 4.2.1.17). Catalysed by enoyl-CoA hydratase: I6G82_03390.
(27) (S)-3-Hydroxybutanoyl-CoA <=> Acetoacetyl-CoA. (S)-3-Hydroxybutanoyl-CoA + NAD+ <=> Acetoacetyl-CoA + NADH + H+ (R01975, EC 1.1.1.35). Catalysed by 3-hydroxyacyl-CoA dehydrogenase: I6G82_00975.
(28) Acetoacetyl-CoA <=> Acetyl-CoA. 2 Acetyl-CoA <=> CoA + Acetoacetyl-CoA (R00238, EC 2.3.1.16, 2.3.1.9). Catalysed by acetyl-CoA C-acetyltransferase: I6G82_05345, I6G82_12275, I6G82_15750, I6G82_16810; acetyl-CoA acyltransferase: I6G82_00980, I6G82_11015.

## Further reactions
Hexadecanoic acid <=> Palmitoyl-CoA. ATP + Hexadecanoic acid + CoA <=> AMP + Palmitoyl-CoA + Diphosphate (R01280, EC 6.2.1.3). Catalysed by long-chain-fatty-acid---CoA ligase: I6G82_00540, I6G82_03380, I6G82_05325, I6G82_23215.
Primary alcohol <=> Aldehyde. Primary alcohol + NAD+ <=> Aldehyde + NADH + H+ (R00623, EC 1.1.1.1). Catalysed by S-(hydroxymethyl)glutathione dehydrogenase / alcohol dehydrogenase: I6G82_17900; alcohol dehydrogenase: I6G82_02380.
Aldehyde <=> Fatty acid. Aldehyde + NAD+ + H2O <=> Fatty acid + NADH + H+ (R00631, EC 1.2.1.3). Catalysed by aldehyde dehydrogenase (NAD+): I6G82_17905.

Name of this pathway: Fatty acid degradation - Lysinibacillus macroides
KEGG pathway lmac00071
Class: Metabolism > Lipid metabolism

## Modules complete in this genome
beta-Oxidation, acyl-CoA synthesis (M00086)
beta-Oxidation (M00087)
